phytol degradation in Cladosiphon okamuranus
Subsystem of cokagem C.okamuranus carotenoid curated, a genome-scale metabolic model of Cladosiphon okamuranus. It holds 4 reactions and 26 genes.

1. phytol dehydrogenase
   NAD+ + phytol -> NADH + H+ + phytenal  (cytosol)
   Genes: (g13589.t1) or (g9445.t1) or (g16254.t1) or (g13009.t1) or (g7136.t1) or (g13009.t2) or (g5329.t1)

2. aldehyde dehydrogenase (NAD)
   NAD+ + H2O + phytenal -> NADH + 2 H+ + phytenate  (cytosol)
   Genes: (g13104.t1) or (g6884.t1) or (g12290.t1) or (g17510.t1) or (g5640.t1) or (g7349.t2) or (g7337.t1) or (g6074.t1) or (g13273.t1) or (g7349.t1) or (g7349.t3)

3. phytenoyl-CoA synthetase
   ATP + phytenate + CoA -> phytenoyl-CoA + AMP + diphosphate  (cytosol)
   Genes: (g17549.t1) or (g7072.t1) or (g10473.t1) or (g7800.t1) or (g16711.t1)

4. 2-enoyl thioester reductase
   phytenoyl-CoA + NADPH + H+ -> phytanoyl-CoA + NADP+  (cytosol)
   Genes: (g9149.t2) or (g9149.t1) or (g15466.t1)

Genes: g13589.t1, g9445.t1, g16254.t1, g13009.t1, g7136.t1, g13009.t2, g5329.t1, g13104.t1, g6884.t1, g12290.t1, g17510.t1, g5640.t1, g7349.t2, g7337.t1, g6074.t1, g13273.t1, g7349.t1, g7349.t3, g17549.t1, g7072.t1, g10473.t1, g7800.t1, g16711.t1, g9149.t2, g9149.t1, g15466.t1